MapMan bin: Lipid metabolism > lipid degradation > glycerol metabolism
Species: Oryza sativa Kitaake
Database: MapMan bin assignment (PLAZA 5.0)
Identifier: 5.7.4
Parent bin: Lipid metabolism > lipid degradation
Child terms with annotated genes: Lipid metabolism > lipid degradation > glycerol metabolism > glycerol-3-phosphatase (1); Lipid metabolism > lipid degradation > glycerol metabolism > glycerol kinase (1); Lipid metabolism > lipid degradation > glycerol metabolism > NAD-dependent glycerol-3-phosphate dehydrogenase (3); Lipid metabolism > lipid degradation > glycerol metabolism > FAD-dependent glycerol-3-phosphate dehydrogenase (1)

Lipid metabolism > lipid degradation > glycerol metabolism > glycerol-3-phosphatase (1):
- OsKitaake08g082000

Lipid metabolism > lipid degradation > glycerol metabolism > glycerol kinase (1):
- OsKitaake04g285400

Lipid metabolism > lipid degradation > glycerol metabolism > NAD-dependent glycerol-3-phosphate dehydrogenase (3):
OsKitaake01g466300, OsKitaake05g198500, OsKitaake01g366500

Lipid metabolism > lipid degradation > glycerol metabolism > FAD-dependent glycerol-3-phosphate dehydrogenase (1):
- OsKitaake04g046600
